Pathway: Selenocompound metabolism - Cellulomonas iranensis
KEGG pathway cira00450
Organism: Cellulomonas iranensis (Prokaryotes > Bacteria > Actinomycetota > Cellulomonas)
The steps and any description are KEGG's general ones. This genome's genes are matched to them by orthology.
Class: Metabolism > Metabolism of other amino acids

[Reactions]
* L-Selenocysteine => L-Alanine + Hydrogen selenide. L-Selenocysteine + Reduced acceptor <=> Hydrogen selenide + L-Alanine + Acceptor (R03599, EC 4.4.1.16). Catalysed by cysteine desulfurase / selenocysteine lyase: LFM56_09945.
* Selenate => Adenylyl selenate. ATP + Selenate <=> Diphosphate + Adenylyl selenate (R04929, EC 2.7.7.4). Catalysed by sulfate adenylyltransferase subunit 1: LFM56_09635; sulfate adenylyltransferase subunit 2: cysD (LFM56_09630).
* L-Selenocysteine => L-Selenocystathionine. O-Phosphorylhomoserine + L-Selenocysteine <=> L-Selenocystathionine + Orthophosphate (R04944, EC 2.5.1.48). Catalysed by cystathionine gamma-synthase: LFM56_06535, LFM56_13650.
* L-Selenocystathionine => Selenohomocysteine. L-Selenocystathionine + H2O <=> Selenohomocysteine + Ammonia + Pyruvate (R04941, EC 4.4.1.13). Catalysed by cysteine-S-conjugate beta-lyase: LFM56_17690.
* Selenohomocysteine => L-Selenomethionine. Selenohomocysteine + 5-Methyltetrahydropteroyltri-L-glutamate <=> L-Selenomethionine + Tetrahydropteroyltri-L-glutamate (R09365, EC 2.1.1.14). Catalysed by 5-methyltetrahydropteroyltriglutamate--homocysteine methyltransferase: LFM56_17480, metE (LFM56_17685).
* L-Selenomethionine => Selenomethionyl-tRNA(Met). ATP + L-Selenomethionine + tRNA(Met) <=> AMP + Diphosphate + Selenomethionyl-tRNA(Met) (R04773, EC 6.1.1.10). Catalysed by methionyl-tRNA synthetase: LFM56_00275, metG (LFM56_14065).
* L-Selenocysteine => L-Selenocystathionine. O-Succinyl-L-homoserine + L-Selenocysteine <=> L-Selenocystathionine + Succinate (R04946, EC 2.5.1.48). Catalysed by cystathionine gamma-synthase: LFM56_06535, LFM56_13650.
* Selenite => Hydrogen selenide. Hydrogen selenide + 3 NADP+ + 3 H2O <=> Selenite + 3 NADPH + 5 H+ (R03596, EC 1.8.1.9). Catalysed by thioredoxin reductase (NADPH): trxB (LFM56_00065), LFM56_15900.
* Methylselenic acid => Methaneselenol. 2 NADPH + 2 H+ + Methylselenic acid <=> 2 NADP+ + 2 H2O + Methaneselenol (R09372, EC 1.8.1.9). Catalysed by thioredoxin reductase (NADPH): trxB, LFM56_15900.
